Organism: Flavobacterium nitrogenifigens. Proteins placed by automatic annotation (unreviewed entries).

Sub-pathway: (S)-tetrahydrodipicolinate from L-aspartate
Step 1 of 4: aspartate kinase (EC 2.7.2.4). Genes: SAMN06265220_1021089 (A0A521D674), HNP37_001315 (A0A7W7IVE0)
  L-aspartate + ATP = 4-phospho-L-aspartate + ADP [RHEA:23776]
Step 1 of 4: aspartate kinase (EC 2.7.2.4); homoserine dehydrogenase (EC 1.1.1.3). Genes: SAMN06265220_102168 (A0A521CAK7)
  L-aspartate + ATP = 4-phospho-L-aspartate + ADP [RHEA:23776]
  L-homoserine + NAD(+) = L-aspartate 4-semialdehyde + NADH + H(+) [RHEA:15757]
  L-homoserine + NADP(+) = L-aspartate 4-semialdehyde + NADPH + H(+) [RHEA:15761]
Step 1 of 4: aspartate kinase (EC 2.7.2.4); homoserine dehydrogenase (EC 1.1.1.3). Genes: SAMN06265220_101566 (A0A521B0F2), HNP37_000406 (A0A7W7IUE5), HNP37_003421 (A0A7W7IZA9)
  L-aspartate + ATP = 4-phospho-L-aspartate + ADP [RHEA:23776]
  L-homoserine + NADP(+) = L-aspartate 4-semialdehyde + NADPH + H(+) [RHEA:15761]
  L-homoserine + NAD(+) = L-aspartate 4-semialdehyde + NADH + H(+) [RHEA:15757]
Step 2 of 4: aspartate-semialdehyde dehydrogenase (EC 1.2.1.11). Genes: asd (SAMN06265220_102356, A0A521CHR5), asd (HNP37_000586, A0A7W7IUU7)
  L-aspartate 4-semialdehyde + phosphate + NADP(+) = 4-phospho-L-aspartate + NADPH + H(+) [RHEA:24284]
Step 3 of 4: 4-hydroxy-tetrahydrodipicolinate synthase (EC 4.3.3.7). Genes: dapA (SAMN06265220_101755, A0A521B974), dapA (HNP37_003008, A0A7W7IZ20)
  L-aspartate 4-semialdehyde + pyruvate = (2S,4S)-4-hydroxy-2,3,4,5-tetrahydrodipicolinate + H2O + H(+) [RHEA:34171]
Step 4 of 4: 4-hydroxy-tetrahydrodipicolinate reductase (EC 1.17.1.8). Genes: dapB (SAMN06265220_104266, A0A521EGI7), dapB (HNP37_003628, A0A7W7N876)
  (S)-2,3,4,5-tetrahydrodipicolinate + NAD(+) + H2O = (2S,4S)-4-hydroxy-2,3,4,5-tetrahydrodipicolinate + NADH + H(+) [RHEA:35323]
  (S)-2,3,4,5-tetrahydrodipicolinate + NADP(+) + H2O = (2S,4S)-4-hydroxy-2,3,4,5-tetrahydrodipicolinate + NADPH + H(+) [RHEA:35331]

Sub-pathway: DL-2,6-diaminopimelate from LL-2,6-diaminopimelate
Step 1 of 1: diaminopimelate epimerase (EC 5.1.1.7). Genes: dapF (SAMN06265220_1037, A0A521DGE4), dapF (HNP37_000423, A0A7W7ITP7)
  (2S,6S)-2,6-diaminopimelate = meso-2,6-diaminopimelate [RHEA:15393]

Sub-pathway: L-lysine from DL-2,6-diaminopimelate
Step 1 of 1: diaminopimelate decarboxylase (EC 4.1.1.20). Genes: lysA (SAMN06265220_101126, A0A521AG70), lysA (HNP37_004245, A0A7W7J0V6)
  meso-2,6-diaminopimelate + H(+) = L-lysine + CO2 [RHEA:15101]

Pathway: L-lysine biosynthesis via DAP pathway (amino-acid biosynthesis) in Flavobacterium nitrogenifigens.
